MapMan bin: Enzyme classification > EC_4 lyases > EC_4.1 carbon-carbon lyase
Species: Elaeis guineensis
Database: MapMan bin assignment (PLAZA 5.0)
Identifier: 50.4.1
Parent bin: Enzyme classification > EC_4 lyases

Genes assigned to this bin (5):
p5.00_sc00018_p0120, p5.00_sc00028_p0123, p5.00_sc00094_p0017, p5.00_sc00121_p0010, p5.00_sc00940_p0001
